Pentose phosphate pathway - Oceanotoga sp. DSM 15011
KEGG pathway ocs00030
Organism: Oceanotoga sp. DSM 15011 (Prokaryotes > Bacteria > Thermotogota > Oceanotoga)
Genes are placed on KEGG's reference pathway by orthology. The organism may not use every step.
Only part of this genome's gene assignments is listed here.
Class: Metabolism > Carbohydrate metabolism

[Pentose phosphate pathway, non-oxidative phase, fructose-6P => ribose-5P (module M00007, complete in this genome)]
(1) D-Fructose 6-phosphate + D-Glyceraldehyde 3-phosphate <=> D-Erythrose 4-phosphate + D-Xylulose 5-phosphate (R01067, EC 2.2.1.1). Catalysed by transketolase: OF820_02205, tkt (OF820_07775), OF820_09400, OF820_09405.
(2) D-Erythrose 4-phosphate + D-Fructose 6-phosphate <=> Sedoheptulose 7-phosphate + D-Glyceraldehyde 3-phosphate. Sedoheptulose 7-phosphate + D-Glyceraldehyde 3-phosphate <=> D-Erythrose 4-phosphate + D-Fructose 6-phosphate (R08575, EC 2.2.1.2). Catalysed by transaldolase: fsa (OF820_04680).
(3) Sedoheptulose 7-phosphate + D-Glyceraldehyde 3-phosphate <=> D-Ribose 5-phosphate + D-Xylulose 5-phosphate (R01641, EC 2.2.1.1). Catalysed by transketolase: OF820_02205, tkt, OF820_09400, OF820_09405.
(4) D-Xylulose 5-phosphate <=> D-Ribulose 5-phosphate. D-Ribulose 5-phosphate <=> D-Xylulose 5-phosphate (R01529, EC 5.1.3.1). Catalysed by ribulose-phosphate 3-epimerase: rpe (OF820_00310).
(5) D-Ribulose 5-phosphate <=> D-Ribose 5-phosphate. D-Ribose 5-phosphate <=> D-Ribulose 5-phosphate (R01056, EC 5.3.1.6). Catalysed by ribose 5-phosphate isomerase B: rpiB (OF820_13185).

[Pentose phosphate pathway (Pentose phosphate cycle) (module M00004, partly present)]
(1) beta-D-Glucose 6-phosphate => D-Glucono-1,5-lactone 6-phosphate. beta-D-Glucose 6-phosphate + NADP+ <=> D-Glucono-1,5-lactone 6-phosphate + NADPH + H+ (R02736, EC 1.1.1.363, 1.1.1.49). Catalysed by glucose-6-phosphate 1-dehydrogenase: zwf (OF820_05120). Alternatively: beta-D-Glucose 6-phosphate + NAD+ <=> D-Glucono-1,5-lactone 6-phosphate + NADH + H+ (R10907, EC 1.1.1.363). Catalysed by glucose-6-phosphate 1-dehydrogenase: zwf.
(2) D-Glucono-1,5-lactone 6-phosphate => 6-Phospho-D-gluconate. Reaction R02035.
(3) 6-Phospho-D-gluconate => D-Ribulose 5-phosphate. 6-Phospho-D-gluconate + NADP+ <=> D-Ribulose 5-phosphate + CO2 + NADPH + H+ (R01528, EC 1.1.1.44). Catalysed by 6-phosphogluconate dehydrogenase: gnd (OF820_05115), gnd (OF820_09165). Alternatively: 6-Phospho-D-gluconate + NAD+ <=> D-Ribulose 5-phosphate + CO2 + NADH + H+ (R10221, EC 1.1.1.343). Catalysed by 6-phosphogluconate dehydrogenase: gnd.
(4) D-Ribulose 5-phosphate <=> D-Xylulose 5-phosphate. Reaction R01529 (rpe), as in step 4 of module M00007.
(5) From the product of step 3: D-Ribulose 5-phosphate <=> D-Ribose 5-phosphate. Reaction R01056 (rpiB), as in step 5 of module M00007.
(6) D-Ribose 5-phosphate + D-Xylulose 5-phosphate <=> Sedoheptulose 7-phosphate + D-Glyceraldehyde 3-phosphate. Reaction R01641 (OF820_02205, tkt, OF820_09400, OF820_09405), as in step 3 of module M00007.
(7) Sedoheptulose 7-phosphate + D-Glyceraldehyde 3-phosphate <=> D-Erythrose 4-phosphate + D-Fructose 6-phosphate. Reaction R08575 (fsa), as in step 2 of module M00007.
(8) D-Erythrose 4-phosphate + D-Xylulose 5-phosphate <=> D-Fructose 6-phosphate + D-Glyceraldehyde 3-phosphate. Reaction R01067 (OF820_02205, tkt, OF820_09400, OF820_09405), as in step 1 of module M00007.
(9) D-Fructose 6-phosphate <=> alpha-D-Glucose 6-phosphate. alpha-D-Glucose 6-phosphate <=> D-Fructose 6-phosphate (R13199, EC 5.3.1.9). Catalysed by glucose-6-phosphate isomerase: OF820_07270.
(10) alpha-D-Glucose 6-phosphate <=> beta-D-Glucose 6-phosphate (R02739, EC 5.3.1.9). Catalysed by glucose-6-phosphate isomerase: OF820_07270.

[Formaldehyde assimilation, ribulose monophosphate pathway (module M00345, partly present)]
(1) D-Ribulose 5-phosphate + Formaldehyde <=> D-arabino-Hex-3-ulose 6-phosphate. Reaction R05338.
(2) D-arabino-Hex-3-ulose 6-phosphate <=> D-Fructose 6-phosphate. Reaction R05339.
(3) D-Fructose 6-phosphate => D-Fructose 1,6-bisphosphate. ATP + D-Fructose 6-phosphate <=> ADP + D-Fructose 1,6-bisphosphate (R00756, EC 2.7.1.11). Catalysed by 6-phosphofructokinase 1: pfkA (OF820_02045); ATP-dependent phosphofructokinase / diphosphate-dependent phosphofructokinase: OF820_02280.
(4) D-Fructose 1,6-bisphosphate <=> D-Glyceraldehyde 3-phosphate. D-Fructose 1,6-bisphosphate <=> Glycerone phosphate + D-Glyceraldehyde 3-phosphate (R01068, EC 4.1.2.13). Catalysed by fructose-bisphosphate aldolase, class II: fba (OF820_04640).

[Further reactions]
- D-Ribose 5-phosphate <=> 5-Phospho-alpha-D-ribose 1-diphosphate. ATP + D-Ribose 5-phosphate <=> AMP + 5-Phospho-alpha-D-ribose 1-diphosphate (R01049, EC 2.7.6.1). Catalysed by ribose-phosphate pyrophosphokinase: OF820_10660.
- D-Fructose 6-phosphate <=> D-Fructose 1,6-bisphosphate. Diphosphate + D-Fructose 6-phosphate <=> Orthophosphate + D-Fructose 1,6-bisphosphate (R00764, EC 2.7.1.90). Catalysed by ATP-dependent phosphofructokinase / diphosphate-dependent phosphofructokinase: OF820_02280.
- D-Fructose 1,6-bisphosphate => D-Fructose 6-phosphate. D-Fructose 1,6-bisphosphate + H2O <=> D-Fructose 6-phosphate + Orthophosphate (R00762, EC 3.1.3.11). Catalysed by fructose-1,6-bisphosphatase II: glpX (OF820_02945).
- alpha-D-Glucose 6-phosphate <=> beta-D-Fructose 6-phosphate (R02740, EC 5.3.1.9). Catalysed by glucose-6-phosphate isomerase: OF820_07270.
- D-Gluconic acid => 6-Phospho-D-gluconate. ATP + D-Gluconic acid <=> ADP + 6-Phospho-D-gluconate (R01737, EC 2.7.1.12). Catalysed by gluconokinase: OF820_09155.
- D-Ribose <=> D-Ribose 5-phosphate. ATP + D-Ribose <=> ADP + D-Ribose 5-phosphate (R01051, EC 2.7.1.15). Catalysed by ribokinase: OF820_08530.
- alpha-D-Ribose 1-phosphate <=> D-Ribose 5-phosphate (R01057, EC 5.4.2.2, 5.4.2.7). Catalysed by phosphoglucomutase: OF820_02330, OF820_04285; phosphopentomutase: OF820_08105.
- 2-Deoxy-D-ribose 1-phosphate <=> 2-Deoxy-D-ribose 5-phosphate (R02749, EC 5.4.2.7). Catalysed by phosphopentomutase: OF820_08105.
- 2-Deoxy-D-ribose 5-phosphate <=> D-Glyceraldehyde 3-phosphate. 2-Deoxy-D-ribose 5-phosphate <=> D-Glyceraldehyde 3-phosphate + Acetaldehyde (R01066, EC 4.1.2.4). Catalysed by deoxyribose-phosphate aldolase: deoC (OF820_02835), deoC (OF820_06675).
- Deoxyribose <=> 2-Deoxy-D-ribose 5-phosphate. 2-Deoxy-D-ribose 5-phosphate + ADP <=> Deoxyribose + ATP (R02750, EC 2.7.1.15). Catalysed by ribokinase: OF820_08530.

[Modules complete in this genome]
- PRPP biosynthesis, ribose-5P => PRPP (M00005)
- Pentose phosphate pathway, non-oxidative phase, fructose-6P => ribose-5P (M00007)
